Organism: Caenorhabditis remanei. Proteins placed by automatic annotation (unreviewed entries).

Sub-pathway: S-adenosyl-L-methionine from L-methionine
Step 1 of 1: methionine adenosyltransferase (EC 2.5.1.6). Genes: CRE_28757 (E3MJV2), CRE_28655 (E3MJV3), Cre-sams-1 (CRE_05965, E3MZA5), FL82_04320 (A0A261AH69), FL82_04319 (A0A261ALW3), FL82_02311 (A0A261BEF5)
  L-methionine + ATP + H2O = S-adenosyl-L-methionine + phosphate + diphosphate [RHEA:21080]

Pathway: S-adenosyl-L-methionine biosynthesis (amino-acid biosynthesis) in Caenorhabditis remanei.
